One subsystem of Gut microbiome atlas model msp_0495, a genome-scale metabolic model of unclassified Prevotellaceae (metagenomic species pangenome msp_0495): 5 reactions.
The model file names no subsystems; reactions are grouped by the subsystem or pathway that their identifiers have in BiGG, VMH, KEGG or MetaCyc, so a group may be only a fragment of its pathway.

1. 1,2-Dichloroethane halidohydrolase, EC 3.8.1.5
   H2O + Dutch liquid ⇌ H+ + Cl- + 2-Chloroethanol  (cytosol)

2. trans-1,3-Dichloropropene chlorohydrolase, EC 3.8.1.5
   H2O + trans-1,3-Dichloropropene ⇌ H+ + Cl- + trans-3-Chloro-2-propene-1-ol  (cytosol)

3. cis-1,3-Dichloropropene chlorohydrolase, EC 3.8.1.5
   H2O + cis-1,3-Dichloropropene ⇌ H+ + Cl- + cis-3-Chloro-2-propene-1-ol  (cytosol)

4. cis-3-Chloro-2-propene-1-ol:NAD+ oxidoreductase, EC 1.1.1.1
   NAD + cis-3-Chloro-2-propene-1-ol ⇌ NADH + H+ + cis-3-Chloroallyl aldehyde  (cytosol)

5. trans-3-Chloro-2-propene-1-ol:NAD+ oxidoreductase, EC 1.1.1.1
   NAD + trans-3-Chloro-2-propene-1-ol ⇌ NADH + H+ + 3-Chloroallyl aldehyde  (cytosol)

Subsystem: Chloroalkane and chloroalkene degradation